Thiamine diphosphate biosynthesis in Elaeis guineensis

Class: Cofactor biosynthesis. Proteins placed by automatic annotation (unreviewed entries).

Sub-pathway: 4-methyl-5-(2-phosphoethyl)-thiazole from 5-(2-hydroxyethyl)-4-methylthiazole
Step 1 of 1: hydroxyethylthiazole kinase (EC 2.7.1.50). Genes: LOC105055802 (A0A6I9S171)
  5-(2-hydroxyethyl)-4-methylthiazole + ATP = 4-methyl-5-(2-phosphooxyethyl)-thiazole + ADP + H(+) [RHEA:24212]

Sub-pathway: thiamine diphosphate from thiamine
Step 1 of 1: thiamine diphosphokinase (EC 2.7.6.2). Genes: LOC105057485 (A0A6J0PR92)
  thiamine + ATP = thiamine diphosphate + AMP + H(+) [RHEA:11576]
